Pentose and glucuronate interconversions - Euzebyella marina
KEGG pathway emar00040
Organism: Euzebyella marina (Prokaryotes > Bacteria > Bacteroidota > Euzebyella)
Projected from a reference pathway through KEGG orthologs, so not all of it need apply to this organism.
Class: Metabolism > Carbohydrate metabolism

## Galacturonate degradation, bacteria, galacturonate => pyruvate + glyceraldehyde-3P (module M00631, complete in this genome)
(1) D-Galacturonate <=> D-Tagaturonate (R01983, EC 5.3.1.12). Catalysed by glucuronate isomerase: D1013_00530.
(2) D-Tagaturonate => D-Altronate. D-Altronate + NAD+ <=> D-Tagaturonate + NADH + H+ (R02555, EC 1.1.1.58). Catalysed by tagaturonate reductase: D1013_02370.
(3) D-Altronate => 2-Dehydro-3-deoxy-D-gluconate. D-Altronate <=> 2-Dehydro-3-deoxy-D-gluconate + H2O (R01540, EC 4.2.1.7). Catalysed by altronate hydrolase: D1013_02375.
(4) 2-Dehydro-3-deoxy-D-gluconate <=> 2-Dehydro-3-deoxy-6-phospho-D-gluconate. ATP + 2-Dehydro-3-deoxy-D-gluconate <=> ADP + 2-Dehydro-3-deoxy-6-phospho-D-gluconate (R01541, EC 2.7.1.45). Catalysed by 2-dehydro-3-deoxygluconokinase: D1013_02365, D1013_11465.
(5) 2-Dehydro-3-deoxy-6-phospho-D-gluconate <=> Pyruvate + D-Glyceraldehyde 3-phosphate. 2-Dehydro-3-deoxy-6-phospho-D-gluconate <=> D-Glyceraldehyde 3-phosphate + Pyruvate (R05605, EC 4.1.2.14). Catalysed by 2-dehydro-3-deoxyphosphogluconate aldolase / (4S)-4-hydroxy-2-oxoglutarate aldolase: eda (D1013_00740), D1013_11470.

## Further reactions
* UDP-glucose <=> UDP-glucuronate. UDP-glucose + H2O + 2 NAD+ <=> UDP-glucuronate + 2 NADH + 2 H+ (R00286, EC 1.1.1.22). Catalysed by UDPglucose 6-dehydrogenase: D1013_14115.
* D-Xylulose <=> D-Xylulose 5-phosphate. ATP + D-Xylulose <=> ADP + D-Xylulose 5-phosphate (R01639, EC 2.7.1.17). Catalysed by xylulokinase: D1013_18370.
* Pectin => Pectate. Pectin + n H2O <=> n Methanol + Pectate (R02362, EC 3.1.1.11). Catalysed by pectinesterase: D1013_02410.
* D-Glucuronate <=> D-Fructuronate (R01482, EC 5.3.1.12). Catalysed by glucuronate isomerase: D1013_00530.
* D-Mannonate <=> 2-Dehydro-3-deoxy-D-gluconate. D-Mannonate <=> 2-Dehydro-3-deoxy-D-gluconate + H2O (R05606, EC 4.2.1.8). Catalysed by mannonate dehydratase: uxuA (D1013_11475).
* 3-Dehydro-L-gulonate <=> (4R,5S)-4,5,6-Trihydroxy-2,3-dioxohexanoate. 3-Dehydro-L-gulonate + NAD+ <=> (4R,5S)-4,5,6-Trihydroxy-2,3-dioxohexanoate + NADH + H+ (R02637, EC 1.1.1.130). Catalysed by 3-dehydro-L-gulonate 2-dehydrogenase: D1013_18825.
* 3-Dehydro-L-gulonate <=> (4R,5S)-4,5,6-Trihydroxy-2,3-dioxohexanoate. 3-Dehydro-L-gulonate + NADP+ <=> (4R,5S)-4,5,6-Trihydroxy-2,3-dioxohexanoate + NADPH + H+ (R02639, EC 1.1.1.130). Catalysed by 3-dehydro-L-gulonate 2-dehydrogenase: D1013_18825.
* L-Xylulose <=> L-Lyxose (R01906, EC 5.3.1.-). Catalysed by L-rhamnose isomerase / sugar isomerase: D1013_02340.
* 2-Dehydro-3-deoxy-D-xylonate <=> Pyruvate. 2-Dehydro-3-deoxy-D-xylonate <=> Pyruvate + Glycolaldehyde (R01782, EC 4.1.2.28). Catalysed by 2-dehydro-3-deoxy-D-pentonate aldolase: D1013_15070.
* 2-Dehydro-3-deoxy-D-xylonate => 2,5-Dioxopentanoate. 2-Dehydro-3-deoxy-D-xylonate <=> 2,5-Dioxopentanoate + H2O (R09186, EC 4.2.1.141). Catalysed by 2-dehydro-3-deoxy-D-arabinonate dehydratase: D1013_11485.
* 2,5-Dioxopentanoate => 2-Oxoglutarate. 2,5-Dioxopentanoate + NADP+ + H2O <=> 2-Oxoglutarate + NADPH + H+ (R00264, EC 1.2.1.26). Catalysed by 2,5-dioxopentanoate dehydrogenase: D1013_13445.
* D-Xylose <=> D-Xylulose (R01432, EC 5.3.1.5). Catalysed by xylose isomerase: xylA (D1013_18375).
* Xylitol => D-Xylose. Xylitol + Oxygen <=> D-Xylose + Hydrogen peroxide (R07152, EC 1.1.3.41). Catalysed by alditol oxidase: D1013_02530.
* 5-Dehydro-4-deoxy-D-glucuronate <=> (4S)-4,6-Dihydroxy-2,5-dioxohexanoate (R04383, EC 5.3.1.17). Catalysed by 4-deoxy-L-threo-5-hexosulose-uronate ketol-isomerase: D1013_02360.
* 4-Deoxy-L-threo-hex-4-enopyranuronate <=> 5-Dehydro-4-deoxy-D-glucuronate (R13196, EC 4.2.99.25). Catalysed by unsaturated pyranuronate lyase: D1013_17360.
* 2-Dehydro-3-deoxy-D-gluconate <=> (4S)-4,6-Dihydroxy-2,5-dioxohexanoate. 2-Dehydro-3-deoxy-D-gluconate + NAD+ <=> (4S)-4,6-Dihydroxy-2,5-dioxohexanoate + NADH + H+ (R01542, EC 1.1.1.127). Catalysed by 2-dehydro-3-deoxy-D-gluconate 5-dehydrogenase: D1013_11530.
* D-Ribulose 5-phosphate <=> D-Xylulose 5-phosphate (R01529, EC 5.1.3.1). Catalysed by ribulose-phosphate 3-epimerase: D1013_05850.
* D-Arabinose <=> D-Ribulose (R01577, EC 5.3.1.3). Catalysed by L-fucose/D-arabinose isomerase: D1013_15130.
* D-Ribulose <=> D-Ribulose 5-phosphate. ATP + D-Ribulose <=> ADP + D-Ribulose 5-phosphate (R01526, EC 2.7.1.16). Catalysed by L-ribulokinase: D1013_18625.
* L-Arabinose <=> L-Ribulose (R01761, EC 5.3.1.4). Catalysed by L-arabinose isomerase: D1013_18610.
* L-Ribulose <=> L-Ribulose 5-phosphate. ATP + L-Ribulose <=> ADP + L-Ribulose 5-phosphate (R02439, EC 2.7.1.16). Catalysed by L-ribulokinase: D1013_18625.
* L-Ribulose 5-phosphate <=> D-Xylulose 5-phosphate (R05850, EC 5.1.3.4). Catalysed by L-ribulose-5-phosphate 4-epimerase: D1013_18620.

## Modules complete in this genome
* Galacturonate degradation, bacteria, galacturonate => pyruvate + glyceraldehyde-3P (M00631)
